L-arginine biosynthesis in Callosobruchus maculatus

Class: Amino-acid biosynthesis. Proteins placed by automatic annotation (unreviewed entries).

Sub-pathway: L-arginine from L-ornithine and carbamoyl phosphate
Step 2 of 3: argininosuccinate synthase (EC 6.3.4.5). Genes: CALMAC_LOCUS20620 (A0A653DUQ8)
  L-citrulline + L-aspartate + ATP = 2-(N(omega)-L-arginino)succinate + AMP + diphosphate + H(+) [RHEA:10932]
